A KEGG organism pathway
Organism: Micromonospora ureilytica DB10_83 (Prokaryotes > Bacteria > Actinomycetota > Micromonosporales)
Derived from the reference map by orthology, which does not show that the pathway is active here.
Only part of this genome's gene assignments is listed here.

Reactions
  D-Glucose 1-phosphate <=> D-Glucose 6-phosphate (R08639, EC 5.4.2.2). Catalysed by phosphoglucomutase: pgm (ACSTAZ_10185).

Name of this pathway: Streptomycin biosynthesis - Micromonospora ureilytica DB10_83
KEGG pathway mue00521
Class: Metabolism > Biosynthesis of other secondary metabolites

Streptomycin is an aminocyclitol-aminoglycoside antibiotic produced by Streptomyces griseus. Streptomycin consists of aminocyclitol (streptidine), 6-deoxyhexose (streptose), and N-methyl-L-glucosamine moieties, which are formed by independent biosynthetic pathways. All of the moieties are derived from D-glucose. The streptidine moiety is synthesized via myo-inositol, which is then oxidized at C-1 and transaminated to give scyllo-inosamine. After phosphorylation, the compound is transamidinated by arginine. The same procedure is repeated at the C-3 position. The streptose moiety is made from D-glucose via a dTDP-glucose pathway. The exact biosynthetic route for the N-methyl-L-glucosamine moiety is unknown, though the biosynthetic gene cluster have been proposed.
